Organism: Triticum aestivum
Source: PlantRegMap (part 2 of 2)

Genes with the motif in their promoter, continued:
Traes_1AS_6328FD27D, Traes_1AS_35E2ECF57, Traes_1BS_C2166CFB6, Traes_6AS_BB50B129B, Traes_6AS_8B34965E8, EPlTAEG00000002523, Traes_4AL_4E6C408DC, TRAES3BF010400240CFD_g, Traes_2BS_D8EC76A3B, Traes_1AS_488596E82, Traes_6AS_FB1898854, Traes_7AL_8481A6FD7, Traes_1AL_E00BF49A8, TRAES3BF136500010CFD_g, Traes_1AL_1A5D607B4, Traes_2AL_E0AC9DBC7, TRAES3BF088400070CFD_g, TRAES3BF098400050CFD_g, Traes_6BS_DB126BFE5, Traes_2AL_B794BBB06, Traes_1BS_12D5D1394, Traes_2BS_FB3F5E589, Traes_4AL_AFF15F2E5, Traes_1AL_867D84BF3, Traes_5DL_F5063699D,
Traes_4DL_8C706AC68, Traes_5AL_359783E81, TRAES3BF091500060CFD_g, Traes_7DL_B611EFE95, Traes_1AL_B69FCAA8E, TRAES3BF074800020CFD_g, Traes_4DL_C9976C296, Traes_1BS_9E5D6BED9, Traes_4BL_F274839DA, Traes_7AS_A94491411, Traes_5BL_54287EF3D1, Traes_6BL_AE1972933, Traes_4BL_19FA6DCAD, Traes_5BL_7DD5EA2B9, Traes_6AS_BC0BD9D84, Traes_4AL_A92657C6E, TRAES3BF186800010CFD_g, TRAES3BF045500240CFD_g, TRAES3BF080100130CFD_g, Traes_2AS_C7FDEDE27, Traes_5BS_ADE4EB1F3, Traes_6DS_7976C9BB0, Traes_2DL_63B4458BF, Traes_5DS_19425E3EE, Traes_2BS_424319328,
Traes_2DL_3206BE2E31, TRAES3BF064800210CFD_g, Traes_4AL_C6DEABC36, Traes_2BS_FEBB2BA1A, Traes_2DL_4D260CDD4, Traes_4AL_1CC83F0F7, Traes_1BS_C32640D51, Traes_7DL_9EAAF42DC, Traes_5DS_7FAA14A05, Traes_5DS_7722ED6BA, Traes_7AL_668A54FF2, Traes_4AS_508327B36, Traes_1BL_8EA4F6001, Traes_1BL_765AD8211, Traes_2DL_CB8CF6C8F, Traes_5BL_7CFC2A483, Traes_5BL_914F9D378, TRAES3BF140400010CFD_g, Traes_7DS_E2E326A44, Traes_7BS_55CB27B54, TRAES3BF094000060CFD_g, Traes_4DL_5F364F238, Traes_5BL_6547D2C32, Traes_1BS_1012C7359, Traes_1BS_CB79E251D,
Traes_2DS_C8CA39D44, Traes_4DL_99168B17C, Traes_2DL_C56BC9707, Traes_5BL_A364C6896, Traes_3AS_639F4A8B2, Traes_3B_BB066B761, TRAES3BF186900040CFD_g, Traes_4DS_C2ECF4573, Traes_2AS_AC17174B3, Traes_7AL_2585DE9FB, Traes_4BL_C7B902A3C, TRAES3BF082400090CFD_g, Traes_5BL_C0DB1B524, Traes_4BS_A82D5F753, TRAES3BF175800010CFD_g, Traes_5BL_CE34DE2D7, TRAES3BF060200160CFD_g, TRAES3BF012500020CFD_g, EPlTAEG00000009680, Traes_4AL_FCF129CB0, Traes_6BS_E1B76DB14, Traes_5BL_F33A999E9, Traes_6AS_94B61ADF8, Traes_5DL_DDFA4F1BF, Traes_5DL_3342BA048,
Traes_4AS_636DF8B4C, Traes_6BL_D672CC6CE, Traes_7AL_90BFDDFAE, Traes_2AL_09333829B, Traes_5DL_A86D8E03D, Traes_5BL_8C585DC56, Traes_1AS_4A9E433A7, TRAES3BF045500070CFD_g, Traes_7BS_09B890DD6, Traes_2BS_F23D9EA93, Traes_5BL_A71207B7A, TRAES3BF019000070CFD_g, Traes_1BL_25B6B8613, Traes_2DL_83168C1E0, Traes_2BL_4DE8A07B7, Traes_4DS_0A0EE806A, Traes_3DL_198AFBF3F, Traes_1BS_7366111C0, TRAES3BF067800300CFD_g, Traes_1AL_32AC149F6, Traes_2BL_AAAF038F3, Traes_3AS_66C6C06AE, Traes_5DL_A447C5595, Traes_1DS_257B630F0, Traes_1DS_5852D4AB6,
Traes_4AL_89D08AD10, Traes_1BL_E3A8A2AFA, Traes_7BS_3C649CF2D, Traes_6AS_8C0D1110B, Traes_2DS_FF9614A8B, TRAES3BF045500140CFD_g, Traes_5AS_8C24B3F76, Traes_3AS_892E3D3D2, Traes_3AL_FE735DFE9, Traes_2DL_B37EC8078, Traes_4DS_227115BEB, Traes_5DL_B86FBE9D0, TRAES3BF035900090CFD_g, Traes_6AL_8C94AE87C, TRAES3BF113200150CFD_g, Traes_5AL_9BB3D36D2, Traes_7BS_5FED8CD061, Traes_5BS_B6D69D252, TRAES3BF086800070CFD_g, Traes_5BS_B691C6114, Traes_6AL_3D3A17B74, Traes_7DL_1FC95654F, Traes_6DS_B5AEC0206, Traes_1BL_5F5FD0364, Traes_5DS_0E372318D,
Traes_2BL_70963418B, EPlTAEG00000001021, TRAES3BF019300150CFD_g, Traes_5BL_917DF323B, Traes_2AL_D1A266D6F, Traes_4BS_CA5BAEA4C, EPlTAEG00000000831, Traes_5AS_E5FD82E36, Traes_2AS_623A1D972, Traes_4AL_7D9AE3F65, Traes_7AS_8598FEBA5, Traes_7DS_9964AFE16, Traes_2BL_B48E2B2A1, Traes_2DS_C2CFC5948, Traes_5DL_A9969D596, Traes_5DS_09D7A479D, Traes_6DL_C00712716, Traes_4AL_CDEA91142, Traes_6DS_F17781189, Traes_3AS_D2C285A5E, Traes_2BS_8B4CB340F, Traes_6DL_5E7B1EA4D, Traes_5BL_D49191D4B, Traes_2BS_D852B503C, TRAES3BF012600010CFD_g,
Traes_3DL_F4BE49DD2, Traes_2AS_925859C0B, Traes_4DL_EE2E1CF13, Traes_6AL_B13BFCFF8, Traes_2AS_87EF37490, Traes_2BS_8CE1C72E3, Traes_5BL_AFDA80E42, Traes_4AL_C2267850C, Traes_6DL_C44F19089, Traes_2BL_5CE2B0A2D, Traes_5DL_8410302DB, TRAES3BF026400070CFD_g, Traes_5BS_F5683D9E0, EPlTAEG00000009215, Traes_7DL_11F82DB67, Traes_7DL_E14B4063D, Traes_6DS_37AC26568, Traes_2AL_4A973896C, Traes_4DL_879C8557D, TRAES3BF082600160CFD_g, Traes_1DS_2FC9032D5, Traes_6AS_E0D4EE42F, Traes_7DS_D860AC11D, EPlTAEG00000008734, Traes_7AL_9C254639D,
TRAES3BF044200020CFD_g, TRAES3BF116200280CFD_g, Traes_5DS_EE2428362, Traes_4DL_349F4D4EB, Traes_4AL_FB1AA1388, Traes_6AL_8B1EA1513, Traes_7BL_1B73F54E0, Traes_1BL_514DCE760, Traes_7AS_BD1F4F597, Traes_2AL_81CAF6C30, Traes_3DS_A6E106745, Traes_7AS_274B1B16C, Traes_4AS_89D08AD10, Traes_2DS_8F350C908, Traes_5BL_D3C640E3E, Traes_2AS_824F84DBD, Traes_5DS_392CA35C8, Traes_6DS_C39051FF6, Traes_4DL_441AD0ABA, Traes_5BS_5F964C9F1, TRAES3BF152900040CFD_g, Traes_2BL_2E68F4BEC, Traes_1BL_08DBBFC1D1, Traes_4BS_939C79184, Traes_7BS_26DCE2857,
Traes_1BS_40116F0E7, Traes_3B_FACAC1A32, Traes_3DL_B979E7F33, Traes_4DL_B57A76D40, TRAES3BF112700020CFD_g, Traes_4DS_08BF9A0BF, Traes_1AS_C4DE5BC65, EPlTAEG00000000734, Traes_2BL_52F8DB0D8, Traes_2BL_A73892D5E, Traes_3DL_D033F3219, Traes_2AS_88A2E1E19, Traes_2BL_0A67EDAC4, Traes_6BL_708F113B2, Traes_4AS_094442636, Traes_1BL_4BCD4566B, Traes_5BL_71C9BC55C, Traes_5DL_168384C09, Traes_3AL_F777559B7, TRAES3BF026400060CFD_g, EPlTAEG00000003902, Traes_7DS_535C999731, TRAES3BF020100160CFD_g, Traes_4DL_6DD08D98B, EPlTAEG00000004632,
Traes_2AS_530CF4042, TRAES3BF064500070CFD_g, Traes_6AL_8E665D0BD, TRAES3BF038300150CFD_g, Traes_7AL_AA28D70BF, EPlTAEG00000007865, Traes_6AL_141339B48, Traes_4DS_F7ED3C19B, Traes_4BS_6B1B80FE9, Traes_6BS_2BC39FC7B, Traes_5BS_98C73F5CA, Traes_7BL_833EB518D, Traes_7DS_18AAE7AA4, Traes_4AS_7FB4CF5D7, Traes_1BS_2D1B88D3C, Traes_2DS_742E15E4A, Traes_2AS_409CAEDB6, Traes_5DL_F8704A24F, Traes_1BL_4072331B5, Traes_3DL_5C0BC5611, EPlTAEG00000002928, Traes_4BL_1B824E6A2, Traes_4AL_99FE3F457, Traes_2AS_8E21314B5, Traes_4DL_08575C185,
Traes_4AS_D5F8B2031, EPlTAEG00000001883, Traes_4AL_E56E1B81D, Traes_4BS_1DACC49DE, Traes_6AL_7CC26D00C, Traes_2AL_C491B7BFF, Traes_6AS_37D27137E, Traes_4DL_BB4D6F40A, TRAES3BF011100030CFD_g, Traes_4DL_102136B1E, Traes_2BL_B60C8C0F6, Traes_1AL_57FB6CFB0, Traes_7DS_619769289, Traes_4BL_2C839830E, Traes_4BL_068206930, Traes_5BL_A6854B422, TRAES3BF075000020CFD_g, EPlTAEG00000004793, Traes_5AS_092DF7A4F, Traes_5BL_151ECE618, Traes_2AL_728CADFD3, Traes_7BS_B3760E6E5, Traes_5BL_209E434C5, TRAES3BF142600020CFD_g, Traes_1DL_B7E76AFE6,
Traes_6AS_72CF3F5891, Traes_6DL_D3EA19F4E, Traes_1BS_D2EFB1C27, Traes_5DL_DFE47E78E, Traes_5BS_B590A9E51, TRAES3BF035900110CFD_g, Traes_4AL_5C22163C4, Traes_1BL_6419FCF64, Traes_7DS_F7A4607C5, Traes_4DS_BD5E598C4, Traes_7BS_DEA0D9A48, Traes_6DL_788E0C8CE, Traes_4AL_8952EE772, Traes_5BS_F8389B344, Traes_3AS_541E182FC, Traes_6AS_8D9AD5A37, Traes_2BL_21BEB1963, Traes_5AL_CDD4A02E7, Traes_3B_636D755BB, Traes_7DS_C1A5769F71, Traes_4AS_5C12E744E, Traes_7DS_4509F00BD, Traes_2AS_E6E3B4B88, Traes_2BL_8EBA213C8, Traes_5BS_2DB94D0A6,
TRAES3BF089400060CFD_g, Traes_5DL_6CBF61AA4, Traes_5BL_770E74085, Traes_5AL_9775A72F6, Traes_1AL_8A88BD4BC, TRAES3BF118100040CFD_g, Traes_7AL_B12FF7354, Traes_2BL_C2539898E, Traes_5DL_947904CC3, Traes_1BL_2426A1F42, Traes_5AL_9789C9D42, EPlTAEG00000008204, Traes_5BL_D749C6829, EPlTAEG00000005950, Traes_1DL_5F2B1C36A, Traes_6BS_728C36699, Traes_7AS_451074912, Traes_5AL_E9CD0C69B, Traes_5DL_3BB6646C6, Traes_7AS_A0F81D4C9, EPlTAEG00000002404, EPlTAEG00000003962, EPlTAEG00000002033, Traes_2DS_2D035BAFD, Traes_3DL_5B7A92635,
Traes_2BL_9DBC04D47, Traes_4BL_42753F0C1, Traes_5BS_DC1F9ADEB, Traes_7AL_28E45C82A, Traes_4DS_993693839, Traes_2BS_F6A5E8996, Traes_7AL_84B546CFC, Traes_4DL_67AFD232E, Traes_2AS_649416544, Traes_1BL_0A996D4A2, Traes_2DL_60E6F924A, Traes_4BL_6AD875D11, Traes_2BL_806DB4E70, Traes_2BS_00566A85C, TRAES3BF091800020CFD_g, Traes_4AL_7314A1861, Traes_1AL_55440EF31, Traes_1BL_569B2BCB0, Traes_4AL_622E46DDF, Traes_3AL_FC5D07ABB, Traes_7AS_2753F0FDD, EPlTAEG00000008731, Traes_2BL_BF47071FD, Traes_6DL_DA90E9E9F, Traes_7BS_F3B39F1B8,
Traes_7DS_564AFC281, Traes_1DL_114FC7F3D, Traes_2AL_4DCD06BE9, Traes_4BS_3DB01872E, Traes_2DS_E2C86DD0E, TRAES3BF136000050CFD_g, Traes_3B_7751E8867, Traes_1DL_7EF27C52F, EPlTAEG00000001669, Traes_7DS_DA68E00EB, Traes_6BL_2B62D1458, Traes_1AS_4332C375D, Traes_4AL_D6B61EC76, TRAES3BF085700010CFD_g, Traes_6AS_57E2B2AA2, Traes_2DS_470059BC4, Traes_1AS_789A7BFEF, Traes_5DL_DD9491112, Traes_3AL_FCC1F418D, Traes_2BL_D1CFC6332, Traes_1DS_B1B88D99E, Traes_5BS_53A70822C, Traes_3AS_360046B1D, Traes_4AL_3C75B9FA4, Traes_4AL_45413B08D,
Traes_6AS_18F0EEEE5, Traes_6AS_17FE76C4F, Traes_2BL_560CCE975, Traes_4AL_1201575D4, Traes_2BS_0AE7A9CC21, Traes_2AL_FF65AEDE5, Traes_1DS_F2201D794, Traes_6AS_3574FDE6A, Traes_2BS_EB80B2584, Traes_7DS_82476C972, TRAES3BF156100010CFD_g, Traes_4AL_8AB32B94F, Traes_4AL_30684624B, Traes_2AS_C4D4763D6, Traes_2BS_1AC0B9321, Traes_7AS_33C351B5C, Traes_4AL_BFD24A892, Traes_2AS_EDB52A1EB, EPlTAEG00000009176, Traes_2AL_510845650, Traes_4DS_CC9F9317E, Traes_2BL_79FE1CC8F, Traes_2BL_621DAFE84, Traes_4DL_5A5A5E793, Traes_2DS_BCA5E00B5,
Traes_2BL_A387381AB, Traes_1BL_08DBBFC1D, Traes_2BL_DEDF6F43D, Traes_5DS_D0C011692, Traes_1BL_A284F4B3C, Traes_1AL_5A84AD858, Traes_1DL_EA5779CFA, Traes_5DL_432CC0CB0, Traes_4BL_8D705AD7D, Traes_5DL_9514E8BB7, TRAES3BF050900090CFD_g, Traes_2BL_1CB58DAF4, EPlTAEG00000003040, Traes_6DS_188C0F26E, Traes_6AS_F23158B25, Traes_6BS_C67376A54, Traes_5BL_5FEF74B20, Traes_1AL_F45DFE925, TRAES3BF077100030CFD_g, Traes_2DS_26FAA3EC9, Traes_2BS_3212EB7DF, TRAES3BF253700030CFD_g, Traes_1AL_2EA7AE362, Traes_4BS_7E022A3E8, Traes_7AS_F1FFE8C17,
Traes_6BS_215AB5FF8, Traes_2BS_4600D4B54, EPlTAEG00000007528, Traes_7BS_9927262C2, Traes_6DS_BF41092F1, Traes_2DL_1751C5EF1, Traes_7DL_71ED1C153, TRAES3BF178700020CFD_g, Traes_1AL_1A9B5A1C2, TRAES3BF101100080CFD_g, Traes_1BL_DF66FC4FE, Traes_2DS_4925395EC, Traes_5BL_AEAB140B2, Traes_6DS_A879508C3, Traes_4AL_B32330729, Traes_2AS_B86EFFF66, Traes_2AS_D917848B7, Traes_3DS_FE77D6C8C, TRAES3BF021800160CFD_g, TRAES3BF038400010CFD_g, Traes_4AL_8A535E6C9, TRAES3BF052600010CFD_g, Traes_6DS_C04E71D8F, Traes_7DL_FE072E57E, Traes_3DS_1E1F5A22E,
Traes_4BL_2847E4F04, Traes_7DL_D810BBA8B, Traes_5BL_BC39BD5B7, Traes_7BS_074195003, Traes_2AL_2FA18FD61, Traes_5DS_009991B35, Traes_4DS_0A0A9BE5B, Traes_5DL_04FB2797F, TRAES3BF091000070CFD_g, Traes_4DL_134D8F5E9, Traes_2BS_584CC2068, Traes_1BS_AD8476CB7, Traes_7BL_D0AF3A86B, Traes_3AS_911E75040, Traes_5BS_ACADC6031, Traes_6AL_8B4245B37, Traes_4AL_C43A8327A, Traes_1AS_306BB8CFE, Traes_2AL_FCC5704DE, TRAES3BF050700010CFD_g, Traes_6AL_BACF84672, Traes_1AL_ADC801BEB, Traes_5AS_50A2496B9, Traes_1BL_432BBE427, Traes_6AL_0A74A5AC2,
Traes_2AL_C9C97E786, EPlTAEG00000003241, Traes_6BL_2B9222522, Traes_4DL_40A02DCA5, Traes_7AS_AC15BD745, Traes_1DL_31E85CE0E, Traes_5AL_CFA8EDF16, TRAES3BF018800060CFD_g, Traes_6AS_07C7F2F42, Traes_5BL_6E4024365, Traes_4BS_23B0029CF, Traes_2DL_55E36F1FC, Traes_6AS_97A83A8F3, EPlTAEG00000005354, TRAES3BF090100090CFD_g, Traes_5BL_EC1F3715B1, Traes_6DL_20A343A96, Traes_4AL_24D204A6F, Traes_4DL_8AA84000C, Traes_1BS_0336F750F, TRAES3BF088400060CFD_g, Traes_6BS_C372A822F, Traes_4BL_5FE79F4B2, Traes_2BS_DDCEEE1DE, TRAES3BF005500020CFD_g,
EPlTAEG00000002007, EPlTAEG00000009500, Traes_2BL_7DC36F5EB, Traes_4DL_D0B75C9AE, EPlTAEG00000006348, Traes_7BL_91E996D71, Traes_5DL_C283EB100, Traes_4AS_174B77945, Traes_4AS_5C36E4DE1, Traes_7DS_EDB582D21, Traes_4AL_D49BB2C53, Traes_4AS_51C01DC16, Traes_2BS_0EFF0AF82, TRAES3BF071300080CFD_g, Traes_4DL_F4D7728EC, Traes_4BL_71E848DCE, EPlTAEG00000000956, Traes_1DL_874C69AC8, Traes_3AS_3FD5C992D, Traes_3DL_16CFC20F9, Traes_4DS_99508C00B, Traes_1BL_B7318A659, Traes_1AS_251E1B39F, EPlTAEG00000006601, Traes_1AL_5E2C30B46,
Traes_4BL_DC4681BD8, Traes_4DS_8DA279F0E, Traes_2AL_FCC39ED2D, Traes_1BS_D11AB25D6, Traes_7DL_02CEDCC61, Traes_5DS_871545FA1, Traes_2BS_8A34C8F60, Traes_3B_F1706138E, TRAES3BF068600020CFD_g, Traes_1DS_0E91E3E72, Traes_1DS_047DA63CE, Traes_5BS_0004BE231, Traes_5BL_6E4AE0146, Traes_5BS_965D5D9A4, Traes_4DL_871688A4C, Traes_4AL_5DF356F5A, Traes_4BS_C65A1237F, Traes_6DS_E67F522F2, Traes_4BL_760143D11, Traes_2BS_3518F803C, Traes_6BS_5EFD2BB72, EPlTAEG00000001935, Traes_4BL_7DA93696E, TRAES3BF024700070CFD_g, Traes_5BL_D6603D993,
Traes_6AL_76DE377C6, EPlTAEG00000000636, Traes_2BL_3C24458BC, Traes_6AS_D09BF5BF8, Traes_3AS_9C0A5F2E8, Traes_6BL_ED05910F9, Traes_1BS_F226DF9B4, Traes_6AS_36EAEADDD, Traes_2DL_B8483F711, Traes_5DS_36DBBAD1C, Traes_2BS_DCE964DEC, Traes_1BL_32F10AE2C, Traes_3DS_C0DC722C2, TRAES3BF007300570CFD_g, Traes_7BS_EAE5B455F, Traes_2DL_E6CD5A5D0, Traes_2DL_D7B13B5E7, Traes_2DL_25FD0FFB4, Traes_5BS_83CDABBCF, Traes_7DL_526A20A67, Traes_7AS_DD30B30B3, Traes_5BS_2318BDAA8, Traes_7AS_0C70395CB, Traes_6AS_998C62B56, Traes_5BL_54287EF3D,
Traes_2AS_C9553D8C2, Traes_2AS_665AF9500, Traes_2BL_CEE2769EF, Traes_4BL_31B72C99A, Traes_2BS_FD01C1351, Traes_6BS_736D95F6C1, Traes_5DL_20FF8C565, Traes_2AL_43E7E5FD1, Traes_3DL_46648C68A, Traes_4DS_350E04A75, Traes_1BL_8FABA743F, Traes_1AL_7D2EF644A, Traes_2BS_EA063BB91, Traes_4AL_CF6130092, Traes_4AL_838610882, Traes_5AL_D03E7F2F7, Traes_1BL_FCD240170, Traes_4DL_01D4F574A, Traes_1AS_8BC3AE1A8, Traes_2BL_31D4D0A2C, Traes_2BL_60B4F6818, Traes_2AL_5ED74DF80, Traes_7DL_88C5DE3C4, Traes_2AS_D05BB9127, Traes_1AS_BE0E1A789,
Traes_2AL_50F72DD28, Traes_2AL_26065F906, Traes_5AL_A197DB08D, Traes_5DL_E8DC0E971, Traes_2AL_0E56AC3BF, TRAES3BF063200050CFD_g, Traes_2AL_176C953B9, Traes_5BS_23ED32DC9, Traes_5BS_7C0EA9D4A, Traes_2BL_9296C5AAD, TRAES3BF048700050CFD_g, Traes_7DS_E331C4F4F, Traes_2AS_8D7326365, Traes_5BL_8FCE589E6, Traes_2DS_41054BBD7, Traes_5DL_15CC51E3F, Traes_5AL_832CDADBB, Traes_1AL_1FA55DB17, Traes_2AS_C9AA78C68, Traes_3B_7A063CFC2, Traes_4DS_BD48EEAD8, Traes_5DL_05CCBAC11, Traes_2AL_B01AE830F, Traes_5DS_2730135CD, Traes_1BS_5A23A63FA,
Traes_5AL_E9AC6E437, Traes_5DL_84C49FB59, Traes_4BS_D159CAB31, Traes_6DS_593E364A7, Traes_5BL_754C82B90, Traes_7DL_85376794B, Traes_2BS_2CA9DB5DE, Traes_6DL_FC95036E1, Traes_2AS_E1BC5FF2C, EPlTAEG00000008026, Traes_7DS_C370D6DF8, Traes_6AS_0732EF72F, Traes_7BL_B8F43EFA7, Traes_4BS_928889630, Traes_6BL_DCD9858FA, Traes_5DS_46EC21C17, Traes_6DL_4312D18CF, Traes_2AL_449464798, Traes_1BL_59A688795, Traes_5BL_9CC98DD38, Traes_5AL_4EBA82A84, Traes_3DS_031A77688, Traes_6DL_6AEB2A3DF, Traes_7AS_563892127, Traes_2BL_692BF6383,
Traes_4AL_BAB6D28F8, Traes_7DS_581C93D9F, Traes_5BL_111F425F6, Traes_6DL_1C1F5DBA0, Traes_1DL_717DA8B3F, Traes_6DS_17C21940C, Traes_6BL_E02BC2501, Traes_2DS_62112BBEF, Traes_1AS_E83292840, Traes_2AL_C0D44C105, Traes_7AS_07A5CF8FF, Traes_3AL_482E74F45, Traes_7AL_F0109DF7C, Traes_5AL_5D0A3275B, Traes_3B_D6938FD32, TRAES3BF078400040CFD_g, Traes_1BS_544D2707F, Traes_2DS_D601E9487, Traes_7DS_359D0C1FB, Traes_5DS_9C45AD986, TRAES3BF032600020CFD_g, TRAES3BF065700010CFD_g, Traes_5BL_152502DB5, Traes_4DL_0CB42BFD6, Traes_2DS_F9C045292,
Traes_7BS_144359B22, Traes_4BL_0726DD6EC, Traes_6AS_7C8C8548B, Traes_5BL_3D3F5564B, Traes_6BL_492EA40C0, Traes_2AL_78E9FF61A, Traes_5BL_CAC786051

Regulon: Traes_5BS_FF44610EF1 targets
